Organism: Gynuella sunshinyii YC6258. Proteins placed by automatic annotation (unreviewed entries).

Sub-pathway: L-ectoine from L-aspartate 4-semialdehyde
Step 1 of 3: diaminobutyrate--2-oxoglutarate transaminase (EC 2.6.1.76). Genes: YC6258_03352 (A0A0C5VPP9), YC6258_03083 (A0A0C5VXG5)
  L-2,4-diaminobutanoate + 2-oxoglutarate = L-aspartate 4-semialdehyde + L-glutamate [RHEA:11160]
Step 2 of 3: diaminobutyrate acetyltransferase (EC 2.3.1.178). Genes: ectA (YC6258_03082, A0A0C5VNZ2)
  L-2,4-diaminobutanoate + acetyl-CoA = (2S)-4-acetamido-2-aminobutanoate + CoA + H(+) [RHEA:16901]
Step 3 of 3: ectoine synthase (EC 4.2.1.108). Genes: ectC (YC6258_03084, A0A0C5V6Q7)
  (2S)-4-acetamido-2-aminobutanoate = L-ectoine + H2O [RHEA:17281]

Pathway: ectoine biosynthesis (amine and polyamine biosynthesis) in Gynuella sunshinyii YC6258.
